Organism: Dokdonella koreensis DS-123, genome GCF_001632775.1 (Gammaproteobacteria); 1 of 6 orthologous groups of one pathway present.

- RnfB, Na+-translocating ferredoxin:NAD+ oxidoreductase RNF, RnfB subunit (COG2878; EC 7.2.1.2): I596_RS12975 (WP_067648687.1, 214 aa)
  2 reduced [2Fe-2S]-[ferredoxin] + Na(+)(in) + NAD(+) + H(+) = 2 oxidized [2Fe-2S]-[ferredoxin] + Na(+)(out) + NADH
Not found in this genome: RnfA (COG4657), RnfC (COG4656), RnfD (COG4658), RnfE (COG4660), RnfG (COG4659)

Pathway or system: Na+-translocating Fd:NADH oxidoreductase.
